L-arginine degradation via AST pathway in Sphingobium amiense

Class: Amino-acid degradation. Proteins placed by automatic annotation (unreviewed entries).

Sub-pathway: L-glutamate and succinate from L-arginine
Step 2 of 5: N-succinylarginine dihydrolase (EC 3.5.3.23). Genes: astB (SAMIE_1007330, A0A494WA00)
  N(2)-succinyl-L-arginine + 2 H2O + 2 H(+) = N(2)-succinyl-L-ornithine + 2 NH4(+) + CO2 [RHEA:19533]
